Organism: Paracoccus gahaiensis. Proteins placed by automatic annotation (unreviewed entries).

Sub-pathway: alpha-ribazole from 5,6-dimethylbenzimidazole
Step 1 of 2: nicotinate-nucleotide--dimethylbenzimidazole phosphoribosyltransferase (EC 2.4.2.21). Genes: cobT (FA743_00215, A0A4U0REB7)
  5,6-dimethylbenzimidazole + nicotinate beta-D-ribonucleotide = alpha-ribazole 5'-phosphate + nicotinate + H(+) [RHEA:11196]

Pathway: alpha-ribazole biosynthesis (nucleoside biosynthesis) in Paracoccus gahaiensis.
